One subsystem of Path2Models BMID000000141901, a genome-scale metabolic model of Cupriavidus pinatubonensis (strain JMP134 / LMG 1197): 44 reactions and 101 genes.
The model assigns no subsystems; reactions are grouped by the KEGG pathway of their KEGG reaction, so a group may be only a fragment of its pathway. Arrows are two-way because the pipeline did not curate directions.

- ATP + L-aspartate(1-) <-> 4-phosphonato-L-aspartic acid(2-) + ADP in the intracellular. ATP:L-aspartate 4-phosphotransferase (EC 2.7.2.4), encoded by Reut_A1126 or MetaCyc_GIW3_1134_MONOMER.
- H(+) + 4-phosphonato-L-aspartic acid(2-) + NADPH <-> L-aspartate 4-semialdehyde + NADP(+) + phosphate in the intracellular. L-Aspartate-4-semialdehyde:NADP+ oxidoreductase (phosphorylating) (EC 1.2.1.11), encoded by Reut_A2310 or MetaCyc_GIW3_2349_MONOMER.
- H(+) + NADH(2-) + L-aspartate 4-semialdehyde <-> L-homoserine zwitterion + NAD(+) in the intracellular. L-Homoserine:NAD+ oxidoreductase (EC 1.1.1.3), encoded by Reut_A1993.
- H(+) + O-phosphonato-L-homoserine(2-) + ADP <-> ATP + L-homoserine zwitterion in the intracellular. ATP:L-homoserine O-phosphotransferase (EC 2.7.1.39), encoded by Reut_A0870 or MetaCyc_GIW3_876_MONOMER.
- H(+) + L-aspartate 4-semialdehyde + NADPH <-> L-homoserine zwitterion + NADP(+) in the intracellular. L-homoserine:NADP+ oxidoreductase (EC 1.1.1.3), encoded by Reut_A1993 or MetaCyc_GIW3_2014_MONOMER.
- H2O + betaine aldehyde + NADP(+) <-> 2 H(+) + betaine + NADPH in the intracellular. p-Cumic alcohol:NADP+ oxidoreductase (EC 1.2.1.8), encoded by Reut_A1842 or Reut_A1905 or Reut_B3577 or Reut_B5835 or Reut_C6374.
- H2O + betaine aldehyde + NAD(+) <-> 2 H(+) + NADH(2-) + betaine in the intracellular. p-cumic alcohol:NAD+ oxidoreductase (EC 1.2.1.3, 1.2.1.8), encoded by Reut_A1842 or Reut_A1905 or Reut_B3577 or Reut_B5835 or Reut_C6374 or MetaCyc_GIW3_3646_MONOMER or MetaCyc_GIW3_5774_MONOMER or MetaCyc_GIW3_1862_MONOMER or MetaCyc_GIW3_1925_MONOMER or MetaCyc_GIW3_6460_MONOMER.
- homocysteine zwitterion + betaine <-> N,N-dimethylglycine zwitterion + L-methionine zwitterion in the intracellular. Trimethylaminoacetate:L-homosysteine S-methyltransferase (EC 2.1.1.5), encoded by Reut_A0118 or Reut_A0119 or Reut_B4245.
- H(+) + NADH(2-) + 3-phospho-hydroxypyruvate <-> 3-phospho-D-glycerate + NAD(+) in the intracellular. 3-Phospho-D-glycerate:NAD+ 2-oxidoreductase (EC 1.1.1.95), encoded by Reut_A3421 or Reut_B4615 or Reut_B4747 or Reut_C5898 or MetaCyc_GIW3_4823_MONOMER.
- 3-phospho-D-glycerate <-> 2-phospho-D-glycerate in the intracellular. 2-Phospho-D-glycerate 2,3-phosphomutase (EC 5.4.2.1, 5.4.2.4), encoded by Reut_A0304 or Reut_A0479 or Reut_A1008 or MetaCyc_GIW3_3681_MONOMER or MetaCyc_GIW3_664_MONOMER or MetaCyc_GIW3_1016_MONOMER or MetaCyc_GIW3_2189_MONOMER or MetaCyc_GIW3_305_MONOMER or MetaCyc_GIW3_482_MONOMER.
- H(+) + 2-phospho-D-glycerate + ADP <-> D-glycerate + ATP in the intracellular. ATP:(R)-glycerate 2-phosphotransferase (EC 2.7.1.165, 2.7.1.31), encoded by MetaCyc_GIW3_3358_MONOMER.
- H(+) + NADH(2-) + 3-hydroxypyruvate <-> D-glycerate + NAD(+) in the intracellular. D-Glycerate:NAD+ 2-oxidoreductase (EC 1.1.1.26, 1.1.1.29, 1.1.1.79, 1.1.1.81), encoded by Reut_A0152 or Reut_A0463 or Reut_A3294.
- H(+) + 3-hydroxypyruvate + NADPH <-> D-glycerate + NADP(+) in the intracellular. D-Glycerate:NADP+ 2-oxidoreductase (EC 1.1.1.79, 1.1.1.81, 1.1.1.92), encoded by Reut_A0152 or Reut_A0463 or Reut_A3294 or MetaCyc_GIW3_465_MONOMER.
- H(+) + 3-phospho-D-glycerate + ADP <-> D-glycerate + ATP in the intracellular. ATP:(R)-glycerate 3-phosphotransferase (EC 2.7.1.31), encoded by MetaCyc_GIW3_3358_MONOMER.
- H(+) + betaine aldehyde + NADPH <-> NADP(+) + choline in the intracellular. R08558 (EC 1.1.1.-, 1.1.1.1), encoded by Reut_A3372 or Reut_B5834 or Reut_C6373.
- choline + an oxidized electron acceptor <-> AH2 + betaine aldehyde in the intracellular. choline:acceptor 1-oxidoreductase (EC 1.1.99.1), encoded by Reut_A3372 or Reut_B5834 or Reut_C6373 or MetaCyc_GIW3_5920_MONOMER.
- H(+) + NADH(2-) + betaine aldehyde <-> NAD(+) + choline in the intracellular. R08557 (EC 1.1.1.-, 1.1.1.1, 1.1.99.1), encoded by Reut_A3372 or Reut_B5834 or Reut_C6373.
- H(+) + NADH(2-) + lipoylprotein <-> dihydrolipoylprotein + NAD(+) in the intracellular. dihydrolipoylprotein:NAD+ oxidoreductase (EC 1.8.1.4), encoded by Reut_A1306 or Reut_A2045 or Reut_B4451.
- NH4(+) + dihydrolipoylprotein + (6R)-5,10-methylenetetrahydrofolate <-> (6S)-5,6,7,8-tetrahydrofolate + S(8)-aminomethyldihydrolipoylprotein in the intracellular. S-aminomethyldihydrolipoylprotein:(6S)-tetrahydrofolate aminomethyltransferase (ammonia-forming) (EC 2.1.2.10), encoded by Reut_A3329 or Reut_B4806 or Reut_A0790 or Reut_B4822.
- CO(2) + S(8)-aminomethyldihydrolipoylprotein <-> glycine + lipoylprotein in the intracellular. glycine:lipoylprotein oxidoreductase (decarboxylating and acceptor-aminomethylating) (EC 1.4.4.2), encoded by Reut_A3331.
- L-serine + glyoxylate <-> glycine + 3-hydroxypyruvate in the intracellular. L-Serine:glyoxylate aminotransferase (EC 2.6.1.45), encoded by Reut_B5140 or Reut_A0790 or Reut_B4822 or MetaCyc_GIW3_5217_MONOMER.
- glycine + acetaldehyde <-> L-allothreonine zwitterion in the intracellular. L-Allothreonine acetaldehyde-lyase (EC 4.1.2.48, 4.1.2.49, 4.1.2.5), encoded by Reut_A0859.
- H2O + sarcosine + dioxygen <-> hydrogen peroxide + glycine + formaldehyde in the intracellular. sarcosine:oxygen oxidoreductase (demethylating) (EC 1.5.3.1), encoded by Reut_B4827 or Reut_B4828 or Reut_B4829 or Reut_B4830 or MetaCyc_GIW3_4903_MONOMER or MetaCyc_GIW3_4905_MONOMER or MetaCyc_GIW3_4906_MONOMER.
- H2O + Electron-transferring flavoprotein + sarcosine <-> a reduced electron-transfer flavoprotein + glycine + formaldehyde in the intracellular. sarcosine:electron-transfer flavoprotein oxidoreductase (demethylating) (EC 1.5.8.3), encoded by Reut_B4827 or Reut_B4828 or Reut_B4829 or Reut_B4830.
- (6R)-5,10-methylenetetrahydrofolate + H2O + glycine <-> L-serine + (6S)-5,6,7,8-tetrahydrofolate in the intracellular. 5,10-Methylenetetrahydrofolate:glycine hydroxymethyltransferase (EC 2.1.2.1), encoded by Reut_A0790 or Reut_B4822 or Reut_A3329 or Reut_B4806 or MetaCyc_GIW3_4898_MONOMER or MetaCyc_GIW3_795_MONOMER.
- pyruvate + L-serine <-> L-alanine zwitterion + 3-hydroxypyruvate in the intracellular. L-Serine:pyruvate aminotransferase (EC 2.6.1.51), encoded by Reut_B5140.
- H2O + O-phospho-L-serine <-> L-serine + phosphate in the intracellular. O-phospho-L-serine phosphohydrolase (EC 3.1.3.2, 3.1.3.26, 3.1.3.3, 3.1.3.8), encoded by Reut_A1357 or MetaCyc_GIW3_1371_MONOMER.
- NH4(+) + pyruvate <-> L-serine in the intracellular. L-serine ammonia-lyase (EC 4.2.1.13, 4.3.1.15, 4.3.1.17, 4.3.1.19), encoded by Reut_A3333 or Reut_B4807 or Reut_B4831 or Reut_A0413 or Reut_B4347 or Reut_B4909 or MetaCyc_GIW3_4883_MONOMER or MetaCyc_GIW3_4907_MONOMER or MetaCyc_GIW3_3398_MONOMER.
- H(+) + CMP + 3-sn-phosphatidyl-L-serine <-> a CDP-diacylglycerol + L-serine in the intracellular. CDP-diacylglycerol:L-serine 3-phosphatidyltransferase (EC 2.7.8.8), encoded by Reut_A0951 or Reut_B4325 or MetaCyc_GIW3_4401_MONOMER or MetaCyc_GIW3_958_MONOMER.
- H2O + D-glyceraldehyde 3-phosphate + L-tryptophan zwitterion <-> L-serine + (1S,2R)-1-C-(indol-3-yl)glycerol 3-phosphate(2-) in the intracellular. L-serine hydro-lyase [adding 1-C-(indol-3-yl)glycerol 3-phosphate; L-tryptophan and glyceraldehyde-3-phosphate-forming] (EC 4.2.1.20), encoded by Reut_A2304 or Reut_A2306 or MetaCyc_GIW3_2343_MONOMER or MetaCyc_GIW3_2345_MONOMER.
- H2O + L-cystathionine dizwitterion <-> homocysteine zwitterion + L-serine in the intracellular. L-serine hydro-lyase (adding homocysteine; L-cystathionine-forming) (EC 4.2.1.22), encoded by MetaCyc_GIW3_1824_MONOMER.
- glycine + acetaldehyde <-> L-threonine zwitterion in the intracellular. L-threonine acetaldehyde-lyase (glycine-forming) (EC 4.1.2.48, 4.1.2.5), encoded by Reut_A0859 or MetaCyc_GIW3_865_MONOMER.
- NH4(+) + 2-oxobutanoate <-> L-threonine zwitterion in the intracellular. L-threonine ammonia-lyase (2-oxobutanoate-forming) (EC 4.3.1.19), encoded by Reut_A0413 or Reut_B4347 or Reut_B4909 or MetaCyc_GIW3_4423_MONOMER or MetaCyc_GIW3_4985_MONOMER or MetaCyc_GIW3_415_MONOMER.
- O-phosphonato-L-homoserine(2-) + H2O <-> L-threonine zwitterion + phosphate in the intracellular. O-phospho-L-homoserine phosphate-lyase (adding water;L-threonine-forming) (EC 4.2.3.1, 4.2.99.2), encoded by Reut_A1992 or MetaCyc_GIW3_2013_MONOMER.
- 2 H(+) + NADH(2-) + L-2-amino-3-oxobutanoate <-> L-threonine zwitterion + NAD(+) in the intracellular. L-threonine:NAD+ oxidoreductase (EC 1.1.1.103), encoded by MetaCyc_GIW3_4878_MONOMER or MetaCyc_GIW3_5869_MONOMER.
- H(+) + CoA + L-2-amino-3-oxobutanoate <-> acetyl-CoA(4-) + glycine in the intracellular. Acetyl-CoA:glycine C-acetyltransferase (EC 2.3.1.29, 2.3.1.37), encoded by Reut_B4803 or MetaCyc_GIW3_4879_MONOMER.
- 2-oxoglutarate + glycine <-> glyoxylate + L-glutamate in the intracellular. Glycine:2-oxoglutarate aminotransferase (EC 2.6.1.4, 2.6.1.44), encoded by Reut_B5140.
- 2-oxoglutarate + O-phospho-L-serine <-> 3-phospho-hydroxypyruvate + L-glutamate in the intracellular. 3-Phosphoserine:2-oxoglutarate aminotransferase (EC 2.6.1.52), encoded by Reut_A2576 or MetaCyc_GIW3_2620_MONOMER.
- H2O + 2 ferricytochrome c + glycine <-> 2 H(+) + NH4(+) + 2 ferrocytochrome c + glyoxylate in the intracellular. Glycine:ferricytochrome-c oxidoreductase (deaminating) (EC 1.4.2.1), encoded by Reut_B5140.
- H2O + glycine + dioxygen <-> NH4(+) + hydrogen peroxide + glyoxylate in the intracellular. glycine:oxygen oxidoreductase (deaminating) (EC 1.4.3.19, 1.4.3.3), encoded by Reut_B5140.
- NH4(+) + pyruvate <-> D-serine zwitterion in the intracellular. D-serine ammonia-lyase (EC 4.3.1.18), encoded by Reut_A2915 or Reut_B4022 or MetaCyc_GIW3_4098_MONOMER or MetaCyc_GIW3_2962_MONOMER.
- NH4(+) + hydrogen peroxide + methylglyoxal <-> ammonioacetone + H2O + dioxygen in the intracellular. aminoacetone:oxygen oxidoreductase(deaminating) (EC 1.4.3.21, 1.4.3.4), encoded by Reut_C6401.
- H2O + L-cystathionine dizwitterion <-> NH4(+) + 2-oxobutanoate + L-cysteine zwitterion in the intracellular. L-cystathionine cysteine-lyase (deaminating; 2-oxobutanoate-forming) (EC 4.4.1.1), encoded by MetaCyc_GIW3_1824_MONOMER.
- H2O + creatine zwitterion <-> urea + sarcosine in the intracellular. Creatine amidinohydrolase (EC 3.5.3.3), no gene assigned.

Subsystem: Glycine, serine and threonine metabolism